Organism: Yoonia maritima. Proteins placed by automatic annotation (unreviewed entries).

Sub-pathway: isocitrate from oxaloacetate
Step 1 of 2: citrate synthase (unknown stereospecificity) (EC 2.3.3.16); citrate (Si)-synthase (EC 2.3.3.1). Genes: CLV80_103151 (A0A2T0W1J7)
  oxaloacetate + acetyl-CoA + H2O = citrate + CoA + H(+) [RHEA:16845]
Step 2 of 2: aconitate hydratase (EC 4.2.1.3); 2-methylisocitrate dehydratase (EC 4.2.1.99). Genes: CLV80_101172 (A0A2T0W4L5)
  citrate = D-threo-isocitrate [RHEA:10336]
  (2S,3R)-3-hydroxybutane-1,2,3-tricarboxylate = 2-methyl-cis-aconitate + H2O [RHEA:17941]

Sub-pathway: succinate from succinyl-CoA (ligase route)
Step 1 of 1: succinate--CoA ligase (ADP-forming) (EC 6.2.1.5); succinate--CoA ligase (GDP-forming) (EC 6.2.1.4). Genes: sucD (CLV80_10213, A0A2T0W2G3)
  succinate + ATP + CoA = succinyl-CoA + ADP + phosphate [RHEA:17661]
  GTP + succinate + CoA = succinyl-CoA + GDP + phosphate [RHEA:22120]
Step 1 of 1: succinate--CoA ligase (ADP-forming) (EC 6.2.1.5); succinate--CoA ligase (GDP-forming) (EC 6.2.1.4); malate--CoA ligase (EC 6.2.1.9). Genes: sucC (CLV80_10215, A0A2T0W2F6)
  succinate + ATP + CoA = succinyl-CoA + ADP + phosphate [RHEA:17661]
  GTP + succinate + CoA = succinyl-CoA + GDP + phosphate [RHEA:22120]
  (S)-malate + ATP + CoA = (S)-malyl-CoA + ADP + phosphate [RHEA:26193]

Sub-pathway: fumarate from succinate (eukaryal route)
Step 1 of 1: succinate dehydrogenase (EC 1.3.5.1). Genes: CLV80_10228 (A0A2T0W2E7), CLV80_10232 (A0A2T0W2H9)
  a quinone + succinate = fumarate + a quinol [RHEA:40523]

Sub-pathway: (S)-malate from fumarate
Step 1 of 1: fumarate hydratase (EC 4.2.1.2). Genes: fumC (CLV80_10329, A0A2T0W164)
  (S)-malate = fumarate + H2O [RHEA:12460]

Not placed at a step:
Other members. Genes: CLV80_10227 (A0A2T0W2D9)

Pathway: tricarboxylic acid cycle (carbohydrate metabolism) in Yoonia maritima.
